p53 signaling pathway - Dromaius novaehollandiae (emu)
KEGG pathway dne04115
Organism: Dromaius novaehollandiae (emu) (Eukaryotes > Animals > Birds > Palaeognathae)
Projected from a reference pathway through KEGG orthologs, so not all of it need apply to this organism.
Class: Cellular Processes > Cell growth and death

p53 activation is induced by a number of stress signals, including DNA damage, oxidative stress and activated oncogenes. The p53 protein is employed as a transcriptional activator of p53-regulated genes. This results in three major outputs; cell cycle arrest, cellular senescence or apoptosis. Other p53-regulated gene functions communicate with adjacent cells, repair the damaged DNA or set up positive and negative feedback loops that enhance or attenuate the functions of the p53 protein and integrate these stress responses with other signal transduction pathways.

Interactions and regulation (reference wiring, genes placed by orthology):
CDKN1A/112991556 [CDKN1A] inhibits the complex of CDK4/CDK6 + CCND1/CCND2/CCND3 and the complex of CDK2 + CCNE2/CCNE1.
SFN inhibits the complex of CDK1 + CCNB1/CCNB2.
ATM activates CHEK2 by phosphorylation.
GADD45G/GADD45A/GADD45B inhibits the complex of CDK1 + CCNB1/CCNB2.
112978952 [TNFRSF10A_B]/112996667 [TNFRSF10A_B] acts indirectly on CASP8/112988375 [CASP8].
CASP8/112988375 [CASP8] activates CASP3.
SIVA1 inhibits BCL2L1 and BCL2.
SIAH1 acts indirectly on 112985311 [CYC].
112985311 [CYC] activates CASP9.
CASP9 activates CASP3.
BID acts indirectly on 112985311 [CYC].
APAF1 activates CASP9.
MDM4 activates MDM2.
IGFBP3 inhibits IGF1.

Genes:
PTEN (112981607): phosphatidylinositol 3,4,5-trisphosphate 3-phosphatase and dual-specificity protein phosphatase PTEN [K01110; EC 3.1.3.16, 3.1.3.48, 3.1.3.67]
APAF1 (112997264): apoptotic protease-activating factor [K02084]
CDK1 (112997076): cyclin-dependent kinase 1 [K02087; EC 2.7.11.22, 2.7.11.23]
CDK4 (112983405): cyclin-dependent kinase 4 isoform X1 [K02089; EC 2.7.11.22]
CDK6 (112982297): cyclin-dependent kinase 6 isoform X1 [K02091; EC 2.7.11.22]
BCL2 (112992509): apoptosis regulator Bcl-2 isoform X1 [K02161]
CASP3 (112986139): caspase-3 [K02187; EC 3.4.22.56]
CDK2 (112995190): cyclin-dependent kinase 2 [K02206; EC 2.7.11.22]
FAS (112979760): tumor necrosis factor receptor superfamily member 6 isoform X1 [K04390]
CASP8 (112988234): caspase-8 [K04398; EC 3.4.22.61]
112988375: caspase-8-like isoform X1 [K04398; EC 3.4.22.61]
CASP9 (112988470): caspase-9 [K04399; EC 3.4.22.62]
GADD45G (112978746): growth arrest and DNA-damage-inducible protein [K04402]
GADD45A (112982253): growth arrest and DNA-damage-inducible protein [K04402]
GADD45B (112992753): growth arrest and DNA-damage-inducible protein [K04402]
CCND1 (112979968): G1/S-specific cyclin-D1 [K04503]
SIAH1 (112984380): E3 ubiquitin-protein ligase SIAH1 [K04506; EC 2.3.2.27]
BCL2L1 (112987241): bcl-2-like protein 1 [K04570]
ADGRB1 (112991285): adhesion G protein-coupled receptor B1 isoform X1 [K04596]
112978952: tumor necrosis factor receptor superfamily member 6-like isoform X1 [K04722]
112996667: tumor necrosis factor receptor superfamily member 10A-like isoform X1 [K04722]
BID (112993393): BH3 interacting domain death agonist [K04726]
ATM (112983222): serine-protein kinase ATM isoform X1 [K04728; EC 2.7.11.1]
IGF1 (112993900): insulin-like growth factor 1 [K05459]
CCNB1 (112987113): G2/mitotic-specific cyclin-B1 [K05868]
CD82 (112979218): CD82 antigen [K06509]
CDKN1A (112990262): cyclin-dependent kinase inhibitor 1A [K06625]
112991556: cyclin-dependent kinase inhibitor 1A [K06625]
CCNE2 (112982974): G1/S-specific cyclin-E1 [K06626]
CCNE1 (112984416): G1/S-specific cyclin-E1 [K06626]
ATR (112984110): serine/threonine-protein kinase ATR [K06640; EC 2.7.11.1]
CHEK2 (112990117): serine/threonine-protein kinase Chk2 isoform X1 [K06641; EC 2.7.11.1]
MDM2 (112983298): E3 ubiquitin-protein ligase Mdm2 isoform X1 [K06643; EC 2.3.2.27]
SFN (112982108): stratifin [K06644]
TSC2 (112985370): tuberin isoform X1 [K07207]
112985311: cytochrome c [K08738]
MDM4 (112990296): protein Mdm4 [K10127]
RPRM (112984852): reprimo, TP53-dependent G2 arrest mediator candidate [K10128]
GTSE1 (112980475): G-2 and S-phase expressed protein 1 [K10129]
PIDD1 (112988042): leucine-rich repeats and death domain-containing protein [K10130]
PMAIP1 (112982164): phorbol-12-myristate-13-acetate-induced protein 1 [K10131]
TP53I3 (112978675): NADPH:quinone reductase [K10133; EC 1.6.5.5]
EI24 (112985169): etoposide-induced 2.4 mRNA [K10134]
SHISA5 (112992742): protein shisa-5 [K10135]
PERP (112995847): TP53 apoptosis effector [K10136]
112996086: TP53 apoptosis effector [K10136]
ZMAT3 (112991205): zinc finger, matrin type 3 [K10137]
IGFBP3 (112997508): insulin-like growth factor-binding protein 3 [K10138]
SERPINB5 (112992058): serpin B5 [K10139]
DDB2 (112979222): DNA damage-binding protein 2 [K10140]
SESN3 (112988559): sestrin 1/3 [K10141]
CUNHXorf65 (112989718): sestrin 1/3 [K10141]
SESN1 (112995160): sestrin 1/3 [K10141]
STEAP3 (112988512): metalloreductase STEAP3 [K10142; EC 1.16.1.-]
COP1 (112983711): E3 ubiquitin-protein ligase COP1 isoform X1 [K10143; EC 2.3.2.27]
RCHY1 (112995356): RING finger and CHY zinc finger domain-containing protein 1 [K10144; EC 2.3.2.27]
CCNG1 (112993731): cyclin G1 [K10145]
CCNG2 (112985137): cyclin G2 [K10146]
PPM1D (112987504): protein phosphatase 1D isoform X1 [K10147; EC 3.1.3.16]
TP73 (112981165): tumor protein p73 isoform X1 [K10148]
CCND2 (112986809): G1/S-specific cyclin-D2 [K10151]
CCND3 (112990171): G1/S-specific cyclin-D3 [K10152]
RRM2 (112981527): ribonucleoside-diphosphate reductase subunit M2 [K10808; EC 1.17.4.1]
RRM2B (112994955): ribonucleoside-diphosphate reductase subunit M2 B isoform X1 [K10808; EC 1.17.4.1]
THBS1 (112980711): thrombospondin-1 [K16857]
GORAB (112997418): RAB6-interacting golgin [K19748]
SESN2 (112981221): sestrin 2 [K20394]
CCNB2 (112991097): G2/mitotic-specific cyclin-B2 [K21770]
SIVA1 (112990655): apoptosis regulatory protein Siva [K22744]
AIFM2 (112985870): apoptosis-inducing factor 2 [K22745]
